Regulon: evm_27.TU.AmTr_v1.0_scaffold00057.99 targets (part 2 of 2)
Species: Amborella trichopoda
Database: PlantRegMap
Method: promoter scan with the factor's binding motif, no further support

Genes with the motif in their promoter, continued:
evm_27.TU.AmTr_v1.0_scaffold00129.96, evm_27.TU.AmTr_v1.0_scaffold00013.207, evm_27.TU.AmTr_v1.0_scaffold00012.107, evm_27.TU.AmTr_v1.0_scaffold00071.35, evm_27.TU.AmTr_v1.0_scaffold00053.133, evm_27.TU.AmTr_v1.0_scaffold00007.239, evm_27.TU.AmTr_v1.0_scaffold00004.185, evm_27.TU.AmTr_v1.0_scaffold00324.2, evm_27.TU.AmTr_v1.0_scaffold00135.65, evm_27.TU.AmTr_v1.0_scaffold00022.360, evm_27.TU.AmTr_v1.0_scaffold00204.9, evm_27.TU.AmTr_v1.0_scaffold00111.103, evm_27.TU.AmTr_v1.0_scaffold00125.34, evm_27.TU.AmTr_v1.0_scaffold00149.68, evm_27.TU.AmTr_v1.0_scaffold00059.43, evm_27.TU.AmTr_v1.0_scaffold00101.129, evm_27.TU.AmTr_v1.0_scaffold00101.50, evm_27.TU.AmTr_v1.0_scaffold00155.7, evm_27.TU.AmTr_v1.0_scaffold00086.108, evm_27.TU.AmTr_v1.0_scaffold05400.1, evm_27.TU.AmTr_v1.0_scaffold00068.176, evm_27.TU.AmTr_v1.0_scaffold00029.228, evm_27.TU.AmTr_v1.0_scaffold00010.64, evm_27.TU.AmTr_v1.0_scaffold00350.1, evm_27.TU.AmTr_v1.0_scaffold00065.139,
evm_27.TU.AmTr_v1.0_scaffold00004.176, evm_27.TU.AmTr_v1.0_scaffold00044.160, evm_27.TU.AmTr_v1.0_scaffold00031.1, evm_27.TU.AmTr_v1.0_scaffold00235.12, evm_27.TU.AmTr_v1.0_scaffold00013.215, evm_27.TU.AmTr_v1.0_scaffold00023.151, evm_27.TU.AmTr_v1.0_scaffold00007.326, evm_27.TU.AmTr_v1.0_scaffold02820.1, evm_27.TU.AmTr_v1.0_scaffold00007.95, evm_27.TU.AmTr_v1.0_scaffold00167.11, evm_27.TU.AmTr_v1.0_scaffold00150.13, evm_27.TU.AmTr_v1.0_scaffold00040.6, evm_27.TU.AmTr_v1.0_scaffold00002.643, evm_27.TU.AmTr_v1.0_scaffold00166.11, evm_27.TU.AmTr_v1.0_scaffold00100.46, evm_27.TU.AmTr_v1.0_scaffold00071.32, evm_27.TU.AmTr_v1.0_scaffold00218.8, evm_27.TU.AmTr_v1.0_scaffold00090.44, evm_27.TU.AmTr_v1.0_scaffold00074.90, evm_27.TU.AmTr_v1.0_scaffold00111.56, evm_27.TU.AmTr_v1.0_scaffold00079.32, evm_27.TU.AmTr_v1.0_scaffold00038.75, evm_27.TU.AmTr_v1.0_scaffold00017.119, evm_27.TU.AmTr_v1.0_scaffold00031.111, evm_27.TU.AmTr_v1.0_scaffold00004.300,
evm_27.TU.AmTr_v1.0_scaffold00129.77, evm_27.TU.AmTr_v1.0_scaffold00045.12, evm_27.TU.AmTr_v1.0_scaffold00022.367, evm_27.TU.AmTr_v1.0_scaffold00044.170, evm_27.TU.AmTr_v1.0_scaffold00044.175, evm_27.TU.AmTr_v1.0_scaffold00114.5, evm_27.TU.AmTr_v1.0_scaffold00140.35, evm_27.TU.AmTr_v1.0_scaffold00091.32, evm_27.TU.AmTr_v1.0_scaffold00019.86, evm_27.TU.AmTr_v1.0_scaffold00013.133, evm_27.TU.AmTr_v1.0_scaffold00037.162, evm_27.TU.AmTr_v1.0_scaffold00081.59, evm_27.TU.AmTr_v1.0_scaffold00141.42, evm_27.TU.AmTr_v1.0_scaffold00055.57, evm_27.TU.AmTr_v1.0_scaffold00102.15, evm_27.TU.AmTr_v1.0_scaffold01087.1, evm_27.TU.AmTr_v1.0_scaffold00055.8, evm_27.TU.AmTr_v1.0_scaffold00588.1, evm_27.TU.AmTr_v1.0_scaffold00080.70, evm_27.TU.AmTr_v1.0_scaffold00025.260, evm_27.TU.AmTr_v1.0_scaffold00071.55, evm_27.TU.AmTr_v1.0_scaffold00002.664, evm_27.TU.AmTr_v1.0_scaffold00427.4, evm_27.TU.AmTr_v1.0_scaffold00095.33, evm_27.TU.AmTr_v1.0_scaffold00001.38,
evm_27.TU.AmTr_v1.0_scaffold00106.111, evm_27.TU.AmTr_v1.0_scaffold00030.157, evm_27.TU.AmTr_v1.0_scaffold00103.66, evm_27.TU.AmTr_v1.0_scaffold00092.86, evm_27.TU.AmTr_v1.0_scaffold00109.151, evm_27.TU.AmTr_v1.0_scaffold00061.132, evm_27.TU.AmTr_v1.0_scaffold00053.83, evm_27.TU.AmTr_v1.0_scaffold00025.91, evm_27.TU.AmTr_v1.0_scaffold00059.98, evm_27.TU.AmTr_v1.0_scaffold00138.56, evm_27.TU.AmTr_v1.0_scaffold00101.103, evm_27.TU.AmTr_v1.0_scaffold00001.519, evm_27.TU.AmTr_v1.0_scaffold00169.42, evm_27.TU.AmTr_v1.0_scaffold02958.1, evm_27.TU.AmTr_v1.0_scaffold00037.62, evm_27.TU.AmTr_v1.0_scaffold00004.195, evm_27.TU.AmTr_v1.0_scaffold00141.28, evm_27.TU.AmTr_v1.0_scaffold00045.10, evm_27.TU.AmTr_v1.0_scaffold00004.103, evm_27.TU.AmTr_v1.0_scaffold00021.263, evm_27.TU.AmTr_v1.0_scaffold00167.8, evm_27.TU.AmTr_v1.0_scaffold02017.1, evm_27.TU.AmTr_v1.0_scaffold00019.255, evm_27.TU.AmTr_v1.0_scaffold00022.76, evm_27.TU.AmTr_v1.0_scaffold00045.63,
evm_27.TU.AmTr_v1.0_scaffold00043.7, evm_27.TU.AmTr_v1.0_scaffold00092.157, evm_27.TU.AmTr_v1.0_scaffold00018.69, evm_27.TU.AmTr_v1.0_scaffold00071.75, evm_27.TU.AmTr_v1.0_scaffold00149.21, evm_27.TU.AmTr_v1.0_scaffold00089.4, evm_27.TU.AmTr_v1.0_scaffold00002.226, evm_27.TU.AmTr_v1.0_scaffold00116.45, evm_27.TU.AmTr_v1.0_scaffold00142.23, evm_27.TU.AmTr_v1.0_scaffold00109.13, evm_27.TU.AmTr_v1.0_scaffold00027.98, evm_27.TU.AmTr_v1.0_scaffold00003.232, evm_27.TU.AmTr_v1.0_scaffold00077.226, evm_27.TU.AmTr_v1.0_scaffold00076.83, evm_27.TU.AmTr_v1.0_scaffold00009.19, evm_27.TU.AmTr_v1.0_scaffold00009.426, evm_27.TU.AmTr_v1.0_scaffold01368.1, evm_27.TU.AmTr_v1.0_scaffold00003.255, evm_27.TU.AmTr_v1.0_scaffold00058.94, evm_27.TU.AmTr_v1.0_scaffold00022.366, evm_27.TU.AmTr_v1.0_scaffold00078.189, evm_27.TU.AmTr_v1.0_scaffold00007.98, evm_27.TU.AmTr_v1.0_scaffold00014.25, evm_27.TU.AmTr_v1.0_scaffold00045.193, evm_27.TU.AmTr_v1.0_scaffold00135.35,
evm_27.TU.AmTr_v1.0_scaffold00243.1, evm_27.TU.AmTr_v1.0_scaffold00012.3, evm_27.TU.AmTr_v1.0_scaffold00057.279, evm_27.TU.AmTr_v1.0_scaffold00001.108, evm_27.TU.AmTr_v1.0_scaffold00068.33, evm_27.TU.AmTr_v1.0_scaffold00026.38, evm_27.TU.AmTr_v1.0_scaffold00120.56, evm_27.TU.AmTr_v1.0_scaffold00085.56, evm_27.TU.AmTr_v1.0_scaffold00133.10, evm_27.TU.AmTr_v1.0_scaffold00002.513, evm_27.TU.AmTr_v1.0_scaffold00109.81, evm_27.TU.AmTr_v1.0_scaffold00001.544, evm_27.TU.AmTr_v1.0_scaffold00013.14, evm_27.TU.AmTr_v1.0_scaffold00066.148, evm_27.TU.AmTr_v1.0_scaffold00142.70, evm_27.TU.AmTr_v1.0_scaffold00006.4, evm_27.TU.AmTr_v1.0_scaffold03415.1, evm_27.TU.AmTr_v1.0_scaffold00028.99, evm_27.TU.AmTr_v1.0_scaffold00009.403, evm_27.TU.AmTr_v1.0_scaffold00170.8, evm_27.TU.AmTr_v1.0_scaffold00022.126, evm_27.TU.AmTr_v1.0_scaffold00162.14, evm_27.TU.AmTr_v1.0_scaffold00040.244, evm_27.TU.AmTr_v1.0_scaffold00098.32, evm_27.TU.AmTr_v1.0_scaffold00077.232,
evm_27.TU.AmTr_v1.0_scaffold00003.52, evm_27.TU.AmTr_v1.0_scaffold00154.16, evm_27.TU.AmTr_v1.0_scaffold00022.297, evm_27.TU.AmTr_v1.0_scaffold00071.181, evm_27.TU.AmTr_v1.0_scaffold00101.72, evm_27.TU.AmTr_v1.0_scaffold00353.3, evm_27.TU.AmTr_v1.0_scaffold00049.165, evm_27.TU.AmTr_v1.0_scaffold00153.12, evm_27.TU.AmTr_v1.0_scaffold00185.14, evm_27.TU.AmTr_v1.0_scaffold00030.115, evm_27.TU.AmTr_v1.0_scaffold00062.212, evm_27.TU.AmTr_v1.0_scaffold00119.101, evm_27.TU.AmTr_v1.0_scaffold00146.17, evm_27.TU.AmTr_v1.0_scaffold00012.159, evm_27.TU.AmTr_v1.0_scaffold00001.326, evm_27.TU.AmTr_v1.0_scaffold00001.122, evm_27.TU.AmTr_v1.0_scaffold00178.9, evm_27.TU.AmTr_v1.0_scaffold00110.63, evm_27.TU.AmTr_v1.0_scaffold00165.20, evm_27.TU.AmTr_v1.0_scaffold00350.2, evm_27.TU.AmTr_v1.0_scaffold00028.58, evm_27.TU.AmTr_v1.0_scaffold00114.53, evm_27.TU.AmTr_v1.0_scaffold00206.9, evm_27.TU.AmTr_v1.0_scaffold00055.45, evm_27.TU.AmTr_v1.0_scaffold00097.43,
evm_27.TU.AmTr_v1.0_scaffold00002.210, evm_27.TU.AmTr_v1.0_scaffold00117.29, evm_27.TU.AmTr_v1.0_scaffold00055.59, evm_27.TU.AmTr_v1.0_scaffold00141.6, evm_27.TU.AmTr_v1.0_scaffold00004.278, evm_27.TU.AmTr_v1.0_scaffold00034.105, evm_27.TU.AmTr_v1.0_scaffold00142.45, evm_27.TU.AmTr_v1.0_scaffold00017.21, evm_27.TU.AmTr_v1.0_scaffold00038.232, evm_27.TU.AmTr_v1.0_scaffold00183.8, evm_27.TU.AmTr_v1.0_scaffold00038.100, evm_27.TU.AmTr_v1.0_scaffold00150.33, evm_27.TU.AmTr_v1.0_scaffold02081.1, evm_27.TU.AmTr_v1.0_scaffold00029.53, evm_27.TU.AmTr_v1.0_scaffold00083.29, evm_27.TU.AmTr_v1.0_scaffold00080.65, evm_27.TU.AmTr_v1.0_scaffold00020.124, evm_27.TU.AmTr_v1.0_scaffold00061.48, evm_27.TU.AmTr_v1.0_scaffold00002.164, evm_27.TU.AmTr_v1.0_scaffold00029.67, evm_27.TU.AmTr_v1.0_scaffold00007.122, evm_27.TU.AmTr_v1.0_scaffold00060.93, evm_27.TU.AmTr_v1.0_scaffold00045.330, evm_27.TU.AmTr_v1.0_scaffold00069.224, evm_27.TU.AmTr_v1.0_scaffold00073.34,
evm_27.TU.AmTr_v1.0_scaffold00061.210, evm_27.TU.AmTr_v1.0_scaffold00179.2, evm_27.TU.AmTr_v1.0_scaffold00003.119, evm_27.TU.AmTr_v1.0_scaffold00087.48, evm_27.TU.AmTr_v1.0_scaffold00131.38, evm_27.TU.AmTr_v1.0_scaffold01480.1, evm_27.TU.AmTr_v1.0_scaffold00009.254, evm_27.TU.AmTr_v1.0_scaffold02280.2, evm_27.TU.AmTr_v1.0_scaffold00145.22, evm_27.TU.AmTr_v1.0_scaffold00028.39, evm_27.TU.AmTr_v1.0_scaffold00041.269, evm_27.TU.AmTr_v1.0_scaffold00170.31, evm_27.TU.AmTr_v1.0_scaffold00023.75, evm_27.TU.AmTr_v1.0_scaffold00118.6, evm_27.TU.AmTr_v1.0_scaffold00007.21, evm_27.TU.AmTr_v1.0_scaffold00066.8, evm_27.TU.AmTr_v1.0_scaffold00104.21, evm_27.TU.AmTr_v1.0_scaffold00106.21, evm_27.TU.AmTr_v1.0_scaffold00146.50, evm_27.TU.AmTr_v1.0_scaffold00175.21, evm_27.TU.AmTr_v1.0_scaffold00046.2, evm_27.TU.AmTr_v1.0_scaffold00031.61, evm_27.TU.AmTr_v1.0_scaffold00006.66, evm_27.TU.AmTr_v1.0_scaffold01849.1, evm_27.TU.AmTr_v1.0_scaffold00032.207,
evm_27.TU.AmTr_v1.0_scaffold00096.24, evm_27.TU.AmTr_v1.0_scaffold00019.149, evm_27.TU.AmTr_v1.0_scaffold00062.232, evm_27.TU.AmTr_v1.0_scaffold00021.124, evm_27.TU.AmTr_v1.0_scaffold00025.68, evm_27.TU.AmTr_v1.0_scaffold00008.139, evm_27.TU.AmTr_v1.0_scaffold00142.46, evm_27.TU.AmTr_v1.0_scaffold00009.425, evm_27.TU.AmTr_v1.0_scaffold00049.285, evm_27.TU.AmTr_v1.0_scaffold00036.127, evm_27.TU.AmTr_v1.0_scaffold00047.56, evm_27.TU.AmTr_v1.0_scaffold00092.116, evm_27.TU.AmTr_v1.0_scaffold00032.222, evm_27.TU.AmTr_v1.0_scaffold00003.133, evm_27.TU.AmTr_v1.0_scaffold00068.21, evm_27.TU.AmTr_v1.0_scaffold00067.115, evm_27.TU.AmTr_v1.0_scaffold00017.102, evm_27.TU.AmTr_v1.0_scaffold00009.250, evm_27.TU.AmTr_v1.0_scaffold00068.162, evm_27.TU.AmTr_v1.0_scaffold00018.37, evm_27.TU.AmTr_v1.0_scaffold00036.3, evm_27.TU.AmTr_v1.0_scaffold00017.55, evm_27.TU.AmTr_v1.0_scaffold00054.70, evm_27.TU.AmTr_v1.0_scaffold00010.537, evm_27.TU.AmTr_v1.0_scaffold00025.153,
evm_27.TU.AmTr_v1.0_scaffold00129.20, evm_27.TU.AmTr_v1.0_scaffold00021.262, evm_27.TU.AmTr_v1.0_scaffold00003.177, evm_27.TU.AmTr_v1.0_scaffold00218.4, evm_27.TU.AmTr_v1.0_scaffold00072.100, evm_27.TU.AmTr_v1.0_scaffold00120.60, evm_27.TU.AmTr_v1.0_scaffold00001.414, evm_27.TU.AmTr_v1.0_scaffold00025.361, evm_27.TU.AmTr_v1.0_scaffold00058.55, evm_27.TU.AmTr_v1.0_scaffold00052.47, evm_27.TU.AmTr_v1.0_scaffold00101.38, evm_27.TU.AmTr_v1.0_scaffold00075.63, evm_27.TU.AmTr_v1.0_scaffold00005.49, evm_27.TU.AmTr_v1.0_scaffold00003.449, evm_27.TU.AmTr_v1.0_scaffold00072.102, evm_27.TU.AmTr_v1.0_scaffold00074.101, evm_27.TU.AmTr_v1.0_scaffold00090.40, evm_27.TU.AmTr_v1.0_scaffold00013.90, evm_27.TU.AmTr_v1.0_scaffold00113.1, evm_27.TU.AmTr_v1.0_scaffold00012.356, evm_27.TU.AmTr_v1.0_scaffold00036.158, evm_27.TU.AmTr_v1.0_scaffold00001.109, evm_27.TU.AmTr_v1.0_scaffold00017.264, evm_27.TU.AmTr_v1.0_scaffold00062.199, evm_27.TU.AmTr_v1.0_scaffold00010.524,
evm_27.TU.AmTr_v1.0_scaffold00012.21, evm_27.TU.AmTr_v1.0_scaffold00194.20, evm_27.TU.AmTr_v1.0_scaffold00124.13, evm_27.TU.AmTr_v1.0_scaffold00024.11, evm_27.TU.AmTr_v1.0_scaffold00001.561, evm_27.TU.AmTr_v1.0_scaffold00013.238, evm_27.TU.AmTr_v1.0_scaffold00010.96, evm_27.TU.AmTr_v1.0_scaffold00053.147, evm_27.TU.AmTr_v1.0_scaffold00018.49, evm_27.TU.AmTr_v1.0_scaffold00092.159, evm_27.TU.AmTr_v1.0_scaffold00001.385, evm_27.TU.AmTr_v1.0_scaffold00184.17, evm_27.TU.AmTr_v1.0_scaffold00051.97, evm_27.TU.AmTr_v1.0_scaffold00033.200, evm_27.TU.AmTr_v1.0_scaffold00067.131, evm_27.TU.AmTr_v1.0_scaffold00002.293, evm_27.TU.AmTr_v1.0_scaffold00059.6, evm_27.TU.AmTr_v1.0_scaffold00111.25, evm_27.TU.AmTr_v1.0_scaffold00110.46, evm_27.TU.AmTr_v1.0_scaffold00016.11, evm_27.TU.AmTr_v1.0_scaffold00047.51, evm_27.TU.AmTr_v1.0_scaffold00045.277, evm_27.TU.AmTr_v1.0_scaffold00077.93, evm_27.TU.AmTr_v1.0_scaffold00045.317, evm_27.TU.AmTr_v1.0_scaffold00109.11,
evm_27.TU.AmTr_v1.0_scaffold00022.10, evm_27.TU.AmTr_v1.0_scaffold00002.603, evm_27.TU.AmTr_v1.0_scaffold00207.1, evm_27.TU.AmTr_v1.0_scaffold00060.79, evm_27.TU.AmTr_v1.0_scaffold00066.232, evm_27.TU.AmTr_v1.0_scaffold00020.98, evm_27.TU.AmTr_v1.0_scaffold00003.241, evm_27.TU.AmTr_v1.0_scaffold00107.11, evm_27.TU.AmTr_v1.0_scaffold00002.73, evm_27.TU.AmTr_v1.0_scaffold00027.78, evm_27.TU.AmTr_v1.0_scaffold00084.26, evm_27.TU.AmTr_v1.0_scaffold00012.188, evm_27.TU.AmTr_v1.0_scaffold00123.1, evm_27.TU.AmTr_v1.0_scaffold00001.340, evm_27.TU.AmTr_v1.0_scaffold00055.104, evm_27.TU.AmTr_v1.0_scaffold00101.116, evm_27.TU.AmTr_v1.0_scaffold00057.291, evm_27.TU.AmTr_v1.0_scaffold00029.417, evm_27.TU.AmTr_v1.0_scaffold00067.184, evm_27.TU.AmTr_v1.0_scaffold00516.2, evm_27.TU.AmTr_v1.0_scaffold00023.25, evm_27.TU.AmTr_v1.0_scaffold00019.14, evm_27.TU.AmTr_v1.0_scaffold00022.130, evm_27.TU.AmTr_v1.0_scaffold00165.49, evm_27.TU.AmTr_v1.0_scaffold00011.172,
evm_27.TU.AmTr_v1.0_scaffold00054.66, evm_27.TU.AmTr_v1.0_scaffold00069.200, evm_27.TU.AmTr_v1.0_scaffold00015.6, evm_27.TU.AmTr_v1.0_scaffold00012.104, evm_27.TU.AmTr_v1.0_scaffold00025.373, evm_27.TU.AmTr_v1.0_scaffold00044.184, evm_27.TU.AmTr_v1.0_scaffold00024.47, evm_27.TU.AmTr_v1.0_scaffold00030.112, evm_27.TU.AmTr_v1.0_scaffold00274.3, evm_27.TU.AmTr_v1.0_scaffold00001.472, evm_27.TU.AmTr_v1.0_scaffold00117.55, evm_27.TU.AmTr_v1.0_scaffold00036.25, evm_27.TU.AmTr_v1.0_scaffold00025.112, evm_27.TU.AmTr_v1.0_scaffold00063.97, evm_27.TU.AmTr_v1.0_scaffold00057.188, evm_27.TU.AmTr_v1.0_scaffold00004.104, evm_27.TU.AmTr_v1.0_scaffold00069.149, evm_27.TU.AmTr_v1.0_scaffold00059.97, evm_27.TU.AmTr_v1.0_scaffold00041.54, evm_27.TU.AmTr_v1.0_scaffold00021.25, evm_27.TU.AmTr_v1.0_scaffold00021.181, evm_27.TU.AmTr_v1.0_scaffold00022.127, evm_27.TU.AmTr_v1.0_scaffold00110.81, evm_27.TU.AmTr_v1.0_scaffold00029.421, evm_27.TU.AmTr_v1.0_scaffold00055.30,
evm_27.TU.AmTr_v1.0_scaffold00023.24, evm_27.TU.AmTr_v1.0_scaffold00040.272, evm_27.TU.AmTr_v1.0_scaffold00086.45, evm_27.TU.AmTr_v1.0_scaffold00058.68, evm_27.TU.AmTr_v1.0_scaffold00200.3, evm_27.TU.AmTr_v1.0_scaffold00016.159, evm_27.TU.AmTr_v1.0_scaffold00030.134, evm_27.TU.AmTr_v1.0_scaffold00004.139, evm_27.TU.AmTr_v1.0_scaffold00002.341, evm_27.TU.AmTr_v1.0_scaffold00135.18, evm_27.TU.AmTr_v1.0_scaffold00029.388, evm_27.TU.AmTr_v1.0_scaffold00001.575, evm_27.TU.AmTr_v1.0_scaffold00084.36, evm_27.TU.AmTr_v1.0_scaffold00021.51, evm_27.TU.AmTr_v1.0_scaffold00150.17, evm_27.TU.AmTr_v1.0_scaffold00092.151, evm_27.TU.AmTr_v1.0_scaffold00029.440, evm_27.TU.AmTr_v1.0_scaffold00009.229, evm_27.TU.AmTr_v1.0_scaffold00053.91, evm_27.TU.AmTr_v1.0_scaffold00001.247, evm_27.TU.AmTr_v1.0_scaffold00059.161, evm_27.TU.AmTr_v1.0_scaffold00016.104, evm_27.TU.AmTr_v1.0_scaffold00086.58, evm_27.TU.AmTr_v1.0_scaffold00007.148, evm_27.TU.AmTr_v1.0_scaffold00002.457,
evm_27.TU.AmTr_v1.0_scaffold00111.102, evm_27.TU.AmTr_v1.0_scaffold00010.276, evm_27.TU.AmTr_v1.0_scaffold00061.94, evm_27.TU.AmTr_v1.0_scaffold00021.251, evm_27.TU.AmTr_v1.0_scaffold00029.141, evm_27.TU.AmTr_v1.0_scaffold00017.100, evm_27.TU.AmTr_v1.0_scaffold00013.109, evm_27.TU.AmTr_v1.0_scaffold00141.7, evm_27.TU.AmTr_v1.0_scaffold00023.40, evm_27.TU.AmTr_v1.0_scaffold00174.26, evm_27.TU.AmTr_v1.0_scaffold00067.93, evm_27.TU.AmTr_v1.0_scaffold00002.253, evm_27.TU.AmTr_v1.0_scaffold00009.89, evm_27.TU.AmTr_v1.0_scaffold00325.1, evm_27.TU.AmTr_v1.0_scaffold00002.275, evm_27.TU.AmTr_v1.0_scaffold00019.431, evm_27.TU.AmTr_v1.0_scaffold00096.13, evm_27.TU.AmTr_v1.0_scaffold00010.464, evm_27.TU.AmTr_v1.0_scaffold00064.7, evm_27.TU.AmTr_v1.0_scaffold00015.38, evm_27.TU.AmTr_v1.0_scaffold00032.198, evm_27.TU.AmTr_v1.0_scaffold00001.313, evm_27.TU.AmTr_v1.0_scaffold00066.177, evm_27.TU.AmTr_v1.0_scaffold00017.107, evm_27.TU.AmTr_v1.0_scaffold00025.139,
evm_27.TU.AmTr_v1.0_scaffold00079.126, evm_27.TU.AmTr_v1.0_scaffold00018.106, evm_27.TU.AmTr_v1.0_scaffold00053.29, evm_27.TU.AmTr_v1.0_scaffold00129.38, evm_27.TU.AmTr_v1.0_scaffold00045.54, evm_27.TU.AmTr_v1.0_scaffold00010.408, evm_27.TU.AmTr_v1.0_scaffold00011.126, evm_27.TU.AmTr_v1.0_scaffold00771.2, evm_27.TU.AmTr_v1.0_scaffold00023.65, evm_27.TU.AmTr_v1.0_scaffold00033.125, evm_27.TU.AmTr_v1.0_scaffold00158.19, evm_27.TU.AmTr_v1.0_scaffold00171.9, evm_27.TU.AmTr_v1.0_scaffold00039.108, evm_27.TU.AmTr_v1.0_scaffold00033.11, evm_27.TU.AmTr_v1.0_scaffold00167.3, evm_27.TU.AmTr_v1.0_scaffold00061.52, evm_27.TU.AmTr_v1.0_scaffold00001.454, evm_27.TU.AmTr_v1.0_scaffold00148.21, evm_27.TU.AmTr_v1.0_scaffold00003.81, evm_27.TU.AmTr_v1.0_scaffold00053.33, evm_27.TU.AmTr_v1.0_scaffold00044.213, evm_27.TU.AmTr_v1.0_scaffold00032.244, evm_27.TU.AmTr_v1.0_scaffold00086.87, evm_27.TU.AmTr_v1.0_scaffold00036.47, evm_27.TU.AmTr_v1.0_scaffold00029.437,
evm_27.TU.AmTr_v1.0_scaffold00036.52, evm_27.TU.AmTr_v1.0_scaffold00079.84, evm_27.TU.AmTr_v1.0_scaffold00226.14, evm_27.TU.AmTr_v1.0_scaffold00076.76, evm_27.TU.AmTr_v1.0_scaffold00098.47, evm_27.TU.AmTr_v1.0_scaffold00033.148, evm_27.TU.AmTr_v1.0_scaffold00006.18, evm_27.TU.AmTr_v1.0_scaffold00013.195, evm_27.TU.AmTr_v1.0_scaffold00009.49, evm_27.TU.AmTr_v1.0_scaffold00069.88, evm_27.TU.AmTr_v1.0_scaffold00019.305, evm_27.TU.AmTr_v1.0_scaffold02173.2, evm_27.TU.AmTr_v1.0_scaffold00032.238, evm_27.TU.AmTr_v1.0_scaffold00153.57, evm_27.TU.AmTr_v1.0_scaffold00017.147, evm_27.TU.AmTr_v1.0_scaffold00030.138, evm_27.TU.AmTr_v1.0_scaffold00159.4, evm_27.TU.AmTr_v1.0_scaffold00025.389, evm_27.TU.AmTr_v1.0_scaffold00059.20, evm_27.TU.AmTr_v1.0_scaffold00019.71, evm_27.TU.AmTr_v1.0_scaffold00112.8, evm_27.TU.AmTr_v1.0_scaffold00095.84, evm_27.TU.AmTr_v1.0_scaffold00129.51, evm_27.TU.AmTr_v1.0_scaffold00027.129, evm_27.TU.AmTr_v1.0_scaffold00057.274,
evm_27.TU.AmTr_v1.0_scaffold00060.115, evm_27.TU.AmTr_v1.0_scaffold00004.196, evm_27.TU.AmTr_v1.0_scaffold00054.22, evm_27.TU.AmTr_v1.0_scaffold00012.221, evm_27.TU.AmTr_v1.0_scaffold00400.2, evm_27.TU.AmTr_v1.0_scaffold00002.290, evm_27.TU.AmTr_v1.0_scaffold00017.284, evm_27.TU.AmTr_v1.0_scaffold00012.11, evm_27.TU.AmTr_v1.0_scaffold00072.30, evm_27.TU.AmTr_v1.0_scaffold00015.80, evm_27.TU.AmTr_v1.0_scaffold00011.152, evm_27.TU.AmTr_v1.0_scaffold00089.30, evm_27.TU.AmTr_v1.0_scaffold00099.7, evm_27.TU.AmTr_v1.0_scaffold00059.193, evm_27.TU.AmTr_v1.0_scaffold00057.198, evm_27.TU.AmTr_v1.0_scaffold00033.28, evm_27.TU.AmTr_v1.0_scaffold00082.14, evm_27.TU.AmTr_v1.0_scaffold00021.88, evm_27.TU.AmTr_v1.0_scaffold00010.23, evm_27.TU.AmTr_v1.0_scaffold00026.83, evm_27.TU.AmTr_v1.0_scaffold00003.388, evm_27.TU.AmTr_v1.0_scaffold00001.594, evm_27.TU.AmTr_v1.0_scaffold00019.24, evm_27.TU.AmTr_v1.0_scaffold00019.16, evm_27.TU.AmTr_v1.0_scaffold00003.470,
evm_27.TU.AmTr_v1.0_scaffold00023.194, evm_27.TU.AmTr_v1.0_scaffold00041.131, evm_27.TU.AmTr_v1.0_scaffold00044.141, evm_27.TU.AmTr_v1.0_scaffold00086.65, evm_27.TU.AmTr_v1.0_scaffold00006.185, evm_27.TU.AmTr_v1.0_scaffold00021.134, evm_27.TU.AmTr_v1.0_scaffold00024.289, evm_27.TU.AmTr_v1.0_scaffold00040.126, evm_27.TU.AmTr_v1.0_scaffold00045.334, evm_27.TU.AmTr_v1.0_scaffold00122.4, evm_27.TU.AmTr_v1.0_scaffold00010.77
